Organism: Cyprinus carpio. Proteins placed by automatic annotation (unreviewed entries).

Sub-pathway: allantoate from (S)-allantoin
Step 1 of 1: allantoinase (EC 3.5.2.5). Genes: ENSCCRG00010011045.1 (A0A8C1J2P0)
  (S)-allantoin + H2O = allantoate + H(+) [RHEA:17029]

Pathway: (S)-allantoin degradation (nitrogen metabolism) in Cyprinus carpio.
